# Monobactam biosynthesis - Trichophyton verrucosum
KEGG pathway tve00261
Organism: Trichophyton verrucosum (Eukaryotes > Fungi > Ascomycetes > Eurotiomycetes)
Derived from the reference map by orthology, which does not show that the pathway is active here.
Class: Metabolism > Biosynthesis of other secondary metabolites

Reactions
L-Aspartate => 4-Phospho-L-aspartate. ATP + L-Aspartate <=> ADP + 4-Phospho-L-aspartate (R00480, EC 2.7.2.4). Catalysed by aspartate kinase: TRV_07923.
Sulfate => Adenylyl sulfate. ATP + Sulfate <=> Diphosphate + Adenylyl sulfate (R00529, EC 2.7.7.4). Catalysed by sulfate adenylyltransferase: TRV_02009.

Other genes on the map
TRV_06371: hypothetical protein [K00133; EC 1.2.1.11]
